Organism: Homo sapiens

Predicted complexes listed under this subunit:
- DIRAS3, [this subunit] [hu.MAP2]
- [this subunit], DGKZ, NAP1L4 [hu.MAP3]
- [this subunit], NAP1L4 [hu.MAP2, hu.MAP3]
- H1-6, [this subunit], UTP15, NAP1L4 [hu.MAP]
- H1-3, H1-6, [this subunit], UTP15, NAP1L4 [hu.MAP]
- DIRAS3, [this subunit], RPL22L1, RPL36AL [hu.MAP2]
- [this subunit], NOL9, WDR18, SENP3, LAS1L [hu.MAP3]
- H1-3, H1-6, [this subunit], UTP15, NAP1L4, ANP32E [hu.MAP]
- FNTA, FNTB, [this subunit], DGKZ, PTP4A1, NAP1L4 [hu.MAP3]
- NPM3, DIRAS3, H1-6, [this subunit], SUPT6H, NAP1L4 [hu.MAP2]

Subunit: NAP1L1